(R)-pantothenate biosynthesis in Pelistega suis

Class: Cofactor biosynthesis. Proteins placed by automatic annotation (unreviewed entries).

Sub-pathway: (R)-pantoate from 3-methyl-2-oxobutanoate
Step 1 of 2: 3-methyl-2-oxobutanoate hydroxymethyltransferase (EC 2.1.2.11). Genes: panB (HKX39_08455, A0A849P6H0)
  (6R)-5,10-methylene-5,6,7,8-tetrahydrofolate + 3-methyl-2-oxobutanoate + H2O = 2-dehydropantoate + (6S)-5,6,7,8-tetrahydrofolate [RHEA:11824]

Sub-pathway: (R)-pantothenate from (R)-pantoate and beta-alanine
Step 1 of 1: pantoate--beta-alanine ligase (AMP-forming) (EC 6.3.2.1). Genes: panC (HKX39_01035, A0A849P3Y8)
  (R)-pantoate + beta-alanine + ATP = (R)-pantothenate + AMP + diphosphate + H(+) [RHEA:10912]
